Urea cycle in Methylobacterium symbioticum

Class: Nitrogen metabolism. Proteins placed by automatic annotation (unreviewed entries).

Sub-pathway: L-ornithine and urea from L-arginine
Step 1 of 1: arginase (EC 3.5.3.1). Genes: arcA_2 (MET9862_03621, A0A509EG31)
  L-arginine + H2O = urea + L-ornithine [RHEA:20569]
